Transport in unclassified Clostridiales 2 (metagenomic species pangenome msp_1288)
Subsystem of Gut microbiome atlas model msp_1288, a genome-scale metabolic model of unclassified Clostridiales 2 (metagenomic species pangenome msp_1288). It holds 149 reactions.
The model file names no subsystems; reactions are grouped by the subsystem or pathway that their identifiers have in BiGG, VMH, KEGG or MetaCyc, so a group may be only a fragment of its pathway.

1. t_Cl
   Cl- [boundary] ⇌ Cl- [cytosol]

2. t_Sulfate
   Sulfate [boundary] ⇌ Sulfate [cytosol]

3. t_Cu2+
   Cu2+ [boundary] ⇌ Cu2+ [cytosol]

4. t_Mg
   Mg [boundary] ⇌ Mg [cytosol]

5. t_Ca2+
   Ca2+ [boundary] ⇌ Ca2+ [cytosol]

6. t_NH3
   NH3 [boundary] ⇌ NH3 [cytosol]

7. t_H2O
   H2O [boundary] ⇌ H2O [cytosol]

8. t_Biomass
   Biomass [boundary] ⇌ Biomass [cytosol]

9. t_D-Lactate
   D-Lactate [boundary] ⇌ D-Lactate [cytosol]

10. t_Ethanol
   Ethanol [boundary] ⇌ Ethanol [cytosol]

11. t_Formate
   Formate [boundary] ⇌ Formate [cytosol]

12. t_H2
   H2 [boundary] ⇌ H2 [cytosol]

13. t_Nitrite
   Nitrite [boundary] ⇌ Nitrite [cytosol]

14. t_Phosphate
   Phosphate [boundary] ⇌ Phosphate [cytosol]

15. t_Propionate
   Propionate [boundary] ⇌ Propionate [cytosol]

16. t_O2
   O2 [boundary] ⇌ O2 [cytosol]

17. t_D-Glucose
   D-Glucose [boundary] ⇌ D-Glucose [cytosol]

18. t_CO2
   CO2 [boundary] ⇌ CO2 [cytosol]

19. t_Acetate
   Acetate [boundary] ⇌ Acetate [cytosol]

20. t_Succinate
   Succinate [boundary] ⇌ Succinate [cytosol]

21. t_(S,S)-2,3-Butanediol
   (S,S)-2,3-Butanediol [boundary] ⇌ (S,S)-2,3-Butanediol [cytosol]

22. t_BDOH
   BDOH [boundary] ⇌ BDOH [cytosol]

23. t_H2S
   H2S [boundary] ⇌ H2S [cytosol]

24. t_Fe2
   Fe2+ [boundary] ⇌ Fe2+ [cytosol]

25. t_fe3
   fe3 [boundary] ⇌ fe3 [cytosol]

26. t_Acetaldehyde
   Acetaldehyde [boundary] ⇌ Acetaldehyde [cytosol]

27. t_Adenosine
   Adenosine [boundary] ⇌ Adenosine [cytosol]

28. t_AMP
   AMP [boundary] ⇌ AMP [cytosol]

29. t_Amylotriose
   Amylotriose [boundary] ⇌ Amylotriose [cytosol]

30. t_BIOT
   BIOT [boundary] ⇌ BIOT [cytosol]

31. t_Choline
   Choline [boundary] ⇌ Choline [cytosol]

32. t_Cytidine
   Cytidine [boundary] ⇌ Cytidine [cytosol]

33. t_Cytosine
   Cytosine [boundary] ⇌ Cytosine [cytosol]

34. t_DAlanine
   D-Alanine [boundary] ⇌ D-Alanine [cytosol]

35. t_Deoxyadenosine
   Deoxyadenosine [boundary] ⇌ Deoxyadenosine [cytosol]

36. t_Deoxycytidine
   Deoxycytidine [boundary] ⇌ Deoxycytidine [cytosol]

37. t_Deoxyguanosine
   Deoxyguanosine [boundary] ⇌ Deoxyguanosine [cytosol]

38. t_Deoxyinosine
   Deoxyinosine [boundary] ⇌ Deoxyinosine [cytosol]

39. t_Deoxyuridine
   Deoxyuridine [boundary] ⇌ Deoxyuridine [cytosol]

40. t_DRibose
   D-Ribose [boundary] ⇌ D-Ribose [cytosol]

41. t_GLUM
   GLUM [boundary] ⇌ GLUM [cytosol]

42. t_Glycerol
   Glycerol [boundary] ⇌ Glycerol [cytosol]

43. t_GSH
   GSH [boundary] ⇌ GSH [cytosol]

44. t_Guanine
   Guanine [boundary] ⇌ Guanine [cytosol]

45. t_Heme
   Heme [boundary] ⇌ Heme [cytosol]

46. t_Homocysteine
   Homocysteine [boundary] ⇌ Homocysteine [cytosol]

47. t_HYXN
   HYXN [boundary] ⇌ HYXN [cytosol]

48. t_Inosine
   Inosine [boundary] ⇌ Inosine [cytosol]

49. t_LACT
   LACT [boundary] ⇌ LACT [cytosol]

50. t_LAlanine
   L-Alanine [boundary] ⇌ L-Alanine [cytosol]

51. t_LArabinose
   L-Arabinose [boundary] ⇌ L-Arabinose [cytosol]

52. t_LArginine
   L-Arginine [boundary] ⇌ L-Arginine [cytosol]

53. t_LAsparagine
   L-Asparagine [boundary] ⇌ L-Asparagine [cytosol]

54. t_LAspartate
   L-Aspartate [boundary] ⇌ L-Aspartate [cytosol]

55. t_LCysteine
   L-Cysteine [boundary] ⇌ L-Cysteine [cytosol]

56. t_LGlutamate
   L-Glutamate [boundary] ⇌ L-Glutamate [cytosol]

57. t_LGlutamine
   L-Glutamine [boundary] ⇌ L-Glutamine [cytosol]

58. t_LHistidine
   L-Histidine [boundary] ⇌ L-Histidine [cytosol]

59. t_LInositol
   L-Inositol [boundary] ⇌ L-Inositol [cytosol]

60. t_LIsoleucine
   L-Isoleucine [boundary] ⇌ L-Isoleucine [cytosol]

61. t_LLeucine
   L-Leucine [boundary] ⇌ L-Leucine [cytosol]

62. t_LLysine
   L-Lysine [boundary] ⇌ L-Lysine [cytosol]

63. t_LMethionine
   L-Methionine [boundary] ⇌ L-Methionine [cytosol]

64. t_LPhenylalanine
   L-Phenylalanine [boundary] ⇌ L-Phenylalanine [cytosol]

65. t_LThreonine
   L-Threonine [boundary] ⇌ L-Threonine [cytosol]

66. t_LTryptophan
   L-Tryptophan [boundary] ⇌ L-Tryptophan [cytosol]

67. t_LTyrosine
   L-Tyrosine [boundary] ⇌ L-Tyrosine [cytosol]

68. t_LValine
   L-Valine [boundary] ⇌ L-Valine [cytosol]

69. t_Maltose
   Maltose [boundary] ⇌ Maltose [cytosol]

70. t_Niacin
   Niacin [boundary] ⇌ Niacin [cytosol]

71. t_Ornithine
   Ornithine [boundary] ⇌ Ornithine [cytosol]

72. t_PPi
   PPi [boundary] ⇌ PPi [cytosol]

73. t_Pyridoxol
   Pyridoxol [boundary] ⇌ Pyridoxol [cytosol]

74. t_XAN
   XAN [boundary] ⇌ XAN [cytosol]

75. t_1,3Propanediol
   1,3-Propanediol [boundary] ⇌ 1,3-Propanediol [cytosol]

76. t_5Deoxyadenosine
   5'-Deoxyadenosine [boundary] ⇌ 5'-Deoxyadenosine [cytosol]

77. t_Acetoacetate
   Acetoacetate [boundary] ⇌ Acetoacetate [cytosol]

78. t_CysGly
   Cys-Gly [boundary] ⇌ Cys-Gly [cytosol]

79. t_Glycine
   Glycine [boundary] ⇌ Glycine [cytosol]

80. t_Glycolaldehyde
   Glycolaldehyde [boundary] ⇌ Glycolaldehyde [cytosol]

81. t_LProline
   L-Proline [boundary] ⇌ L-Proline [cytosol]

82. t_Maltohexaose
   Maltohexaose [boundary] ⇌ Maltohexaose [cytosol]

83. t_Methanol
   Methanol [boundary] ⇌ Methanol [cytosol]

84. t_NAcetylDglucosamine
   N-Acetyl-D-glucosamine [boundary] ⇌ N-Acetyl-D-glucosamine [cytosol]

85. t_PM
   PM [boundary] ⇌ PM [cytosol]

86. t_Putrescine
   Putrescine [boundary] ⇌ Putrescine [cytosol]

87. t_Pyridoxal
   Pyridoxal [boundary] ⇌ Pyridoxal [cytosol]

88. t_Riboflavin
   Riboflavin [boundary] ⇌ Riboflavin [cytosol]

89. t_Sorbitol
   Sorbitol [boundary] ⇌ Sorbitol [cytosol]

90. t_Spermidine
   Spermidine [boundary] ⇌ Spermidine [cytosol]

91. t_Sucrose
   Sucrose [boundary] ⇌ Sucrose [cytosol]

92. t_Taurine
   Taurine [boundary] ⇌ Taurine [cytosol]

93. t_Thiamin
   Thiamin [boundary] ⇌ Thiamin [cytosol]

94. t_Thymidine
   Thymidine [boundary] ⇌ Thymidine [cytosol]

95. t_Uracil
   Uracil [boundary] ⇌ Uracil [cytosol]

96. t_Uridine
   Uridine [boundary] ⇌ Uridine [cytosol]

97. t_Mn2+
   Mn2+ [boundary] ⇌ Mn2+ [cytosol]

98. t_Fumarate
   Fumarate [boundary] ⇌ Fumarate [cytosol]

99. t_Adenine
   Adenine [boundary] ⇌ Adenine [cytosol]

100. t_Nicotinamide
   Nicotinamide [boundary] ⇌ Nicotinamide [cytosol]

101. t_4-Hydroxybenzoate
   4-Hydroxybenzoate [boundary] ⇌ 4-Hydroxybenzoate [cytosol]

102. t_Co2+
   Co2+ [boundary] ⇌ Co2+ [cytosol]

103. t_D-Glutamate
   D-Glutamate [boundary] ⇌ D-Glutamate [cytosol]

104. t_Chorismate
   Chorismate [boundary] ⇌ Chorismate [cytosol]

105. t_Folate
   Folate [boundary] ⇌ Folate [cytosol]

106. t_N-Acetyl-D-mannosamine
   N-Acetyl-D-mannosamine [boundary] ⇌ N-Acetyl-D-mannosamine [cytosol]

107. t_Siroheme
   Siroheme [boundary] ⇌ Siroheme [cytosol]

108. t_Menaquinone 7
   Menaquinone 7 [boundary] ⇌ Menaquinone 7 [cytosol]

109. NADH dehydrogenase (menaquinone-7 & 4 protons) (rxn13727), EC 1.6.5.3
   NADH [cytosol] + 5 H+ [cytosol] + Menaquinone 7 [cytosol] → NAD [cytosol] + mql7 [cytosol] + 4 H+ [extracellularC]

110. NADH dehydrogenase (Menaquinone 7 & 2 protons) (rxn12665)
   NADH [cytosol] + 3 H+ [cytosol] + Menaquinone 7 [cytosol] → NAD [cytosol] + mql7 [cytosol] + 2 H+ [extracellularC]

111. t_2-Demethylmenaquinone 8
   2-Demethylmenaquinone 8 [boundary] ⇌ 2-Demethylmenaquinone 8 [cytosol]

112. NADH dehydrogenase (demethylmenaquinone-8 & 3 protons) (periplasm) (rxn08974), EC 1.6.5.3
   NADH [cytosol] + 2-Demethylmenaquinone 8 [cytosol] + H+ [extracellularC] → NAD [cytosol] + 2-Demethylmenaquinol 8 [cytosol]

113. NADH dehydrogenase (demethylmenaquinone-8 & 2.8 protons) (rxn10124), EC 1.6.5.3
   NADH [cytosol] + 3.8 H+ [cytosol] + 2-Demethylmenaquinone 8 [cytosol] → NAD [cytosol] + 2-Demethylmenaquinol 8 [cytosol] + 2.8 H+ [extracellularC]

114. t_Menaquinone 8
   Menaquinone 8 [boundary] ⇌ Menaquinone 8 [cytosol]

115. NADH dehydrogenase (menaquinone-8 & 3 protons) (periplasm) (rxn08973), EC 1.6.5.3
   NADH [cytosol] + 4 H+ [cytosol] + Menaquinone 8 [cytosol] → NAD [cytosol] + Menaquinol 8 [cytosol] + 3 H+ [extracellularC]

116. NADH dehydrogenase (menaquinone-8 & 2 protons) (rxn10123), EC 1.6.5.3
   NADH [cytosol] + 3 H+ [cytosol] + Menaquinone 8 [cytosol] → NAD [cytosol] + Menaquinol 8 [cytosol] + 2 H+ [extracellularC]

117. t_Ubiquinone-8
   Ubiquinone-8 [boundary] ⇌ Ubiquinone-8 [cytosol]

118. t_2-Oxobutyrate
   2-Oxobutyrate [boundary] ⇌ 2-Oxobutyrate [cytosol]

119. t_Neu5Ac
   Neu5Ac [boundary] ⇌ Neu5Ac [cytosol]

120. t_Glycerol-3-phosphate
   Glycerol-3-phosphate [boundary] ⇌ Glycerol-3-phosphate [cytosol]

121. t_H+
   H+ [boundary] ⇌ H+ [cytosol]

122. t_indol
   indol [boundary] ⇌ indol [cytosol]

123. t_Nicotinamide ribonucleotide
   Nicotinamide ribonucleotide [boundary] ⇌ Nicotinamide ribonucleotide [cytosol]

124. t_PAN
   PAN [boundary] ⇌ PAN [cytosol]

125. t_Pyridoxal phosphate
   Pyridoxal phosphate [boundary] ⇌ Pyridoxal phosphate [cytosol]

126. t_Zn2+
   Zn2+ [boundary] ⇌ Zn2+ [cytosol]

127. t_1,2-Diacyl-sn-glycerol dioctadecanoyl
   1,2-Diacyl-sn-glycerol dioctadecanoyl [boundary] ⇌ 1,2-Diacyl-sn-glycerol dioctadecanoyl [cytosol]

128. t_meso-2,6-Diaminopimelate
   meso-2,6-Diaminopimelate [boundary] ⇌ meso-2,6-Diaminopimelate [cytosol]

129. t_L-Serine
   L-Serine [boundary] ⇌ L-Serine [cytosol]

130. t_D-Fructose
   D-Fructose [boundary] ⇌ D-Fructose [cytosol]

131. t_D-Mannose
   D-Mannose [boundary] ⇌ D-Mannose [cytosol]

132. t_beta D-Galactose
   beta D-Galactose [boundary] ⇌ beta D-Galactose [cytosol]

133. t_L-Fucose
   L-Fucose [boundary] ⇌ L-Fucose [cytosol]

134. t_Arabinan
   Arabinan [boundary] ⇌ Arabinan [cytosol]

135. t_Starch
   Starch [boundary] ⇌ Starch [cytosol]

136. t_octanoate
   octanoate [boundary] ⇌ octanoate [cytosol]

137. t_Melibiose
   Melibiose [boundary] ⇌ Melibiose [cytosol]

138. t_Amylose
   Amylose [boundary] ⇌ Amylose [cytosol]

139. t_Raffinose_Melitose
   Melitose [boundary] ⇌ Melitose [cytosol]

140. t_Isovaleric_acid
   Isovaleric acid [boundary] ⇌ Isovaleric acid [cytosol]

141. t_H2O2
   H2O2 [boundary] ⇌ H2O2 [cytosol]

142. t_Nitric_oxide
   NO [boundary] ⇌ NO [cytosol]

143. NADH dehydrogenase (ubiquinone-8 & 3 protons) (periplasm) (rxn08972), EC 1.6.5.3
   NADH [cytosol] + 4 H+ [cytosol] + Ubiquinone-8 [cytosol] → NAD [cytosol] + Ubiquinol-8 [cytosol] + 3 H+ [extracellularC]

144. NADH:ubiquinone oxidoreductase (rxn06111), EC 1.6.5.3, 1.6.99.3
   QH2 [cytosol] → Q [cytosol] + 2 H+ [extracellularC]

145. NADH dehydrogenase (ubiquinone-8 & 4 protons) (rxn13726), EC 1.6.5.3
   NADH [cytosol] + 5 H+ [cytosol] + Ubiquinone-8 [cytosol] → NAD [cytosol] + Ubiquinol-8 [cytosol] + 4 H+ [extracellularC]

146. NADH dehydrogenase (methylmenaquinone-7 & 4 protons) (rxn13729), EC 1.6.5.3
   NADH [cytosol] + 5 H+ [cytosol] + methylmenaquinone 7 [cytosol] → NAD [cytosol] + methymenaquinol 7 [cytosol] + 4 H+ [extracellularC]

147. NADH dehydrogenase (ubiquinone-8 & 3.5 protons) (rxn10122), EC 1.6.5.3
   NADH [cytosol] + 4.5 H+ [cytosol] + Ubiquinone-8 [cytosol] → NAD [cytosol] + Ubiquinol-8 [cytosol] + 3.5 H+ [extracellularC]

148. t_Sulfite
   Sulfite [boundary] ⇌ Sulfite [cytosol]

149. t_Nitrogen
   N2 [boundary] ⇌ N2 [cytosol]